# Novobiocin biosynthesis - Actinobacillus suis ATCC 33415
KEGG pathway ass00401
Organism: Actinobacillus suis ATCC 33415 (Prokaryotes > Bacteria > other Gammaproteobacteria > Actinobacillus)
Projected from a reference pathway through KEGG orthologs, so not all of it need apply to this organism.
Class: Metabolism > Biosynthesis of other secondary metabolites

Reactions:
- L-Tyrosine <=> 3-(4-Hydroxyphenyl)pyruvate. L-Tyrosine + 2-Oxoglutarate <=> 3-(4-Hydroxyphenyl)pyruvate + L-Glutamate (R00734, EC 2.6.1.1, 2.6.1.9). Catalysed by aspartate aminotransferase: ASU1_03470; histidinol-phosphate aminotransferase: ASU1_03290, ASU1_11230.
- Prephenate => 3-(4-Hydroxyphenyl)pyruvate. Prephenate + NAD+ <=> 3-(4-Hydroxyphenyl)pyruvate + CO2 + NADH + H+ (R01728, EC 1.3.1.12). Catalysed by chorismate mutase / prephenate dehydrogenase: tyrA (ASU1_06130).
